Fructose and mannose metabolism in Helicobacter burdigaliensis
Subsystem of 2315334.3 (emmamglass/ProbioticsAndWomensHealth), a genome-scale metabolic model of Helicobacter burdigaliensis. It holds 7 reactions and 8 genes.
The model file names no subsystems; reactions are grouped by the subsystem or pathway that their identifiers have in BiGG, VMH, KEGG or MetaCyc, so a group may be only a fragment of its pathway.
The model names genes by KEGG entries, such as had:CDV25_08500. These are probably homologs, not this organism's own genes.

1. L-Fuculose-1-Phosphate Lactaldehyde-Lyase, EC 4.1.2.17
   L-Fuculose1-phosphate <=> L-Lactaldehyde + Glycerone-phosphate  (cytosol)
   Genes: had:CDV25_08500

2. D-Fructose 1-phosphate D-glyceraldehyde-3-phosphate-lyase, EC 4.1.2.13
   D-fructose-1-phosphate <=> D-Glyceraldehyde + Glycerone-phosphate  (cytosol)
   Genes: had:CDV25_01550

3. Mannose-1-Phosphate Guanylyltransferase, EC 2.7.7.13
   D-Mannose1-phosphate + GTP => PPi + GDP-mannose  (cytosol)
   Genes: ccc:G157_03190

4. GDP-D-mannose 4,6-dehydratase, EC 4.2.1.47
   GDP-mannose => GDP-4-dehydro-D-rhamnose + H2O  (cytosol)
   Genes: ccc:G157_03195

5. GDP-L-fucose synthase, EC 1.1.1.271
   NADPH + H+ + GDP-4-dehydro-D-rhamnose <=> GDP-L-fucose + NADP  (cytosol)
   Genes: cjd:JJD26997_1764

6. D-Mannose 6-phosphate 1,6-phosphomutase, EC 5.4.2.8
   D-Mannose1-phosphate <=> D-mannose-6-phosphate  (cytosol)
   Genes: had:CDV25_01040

7. D-Allose-6-Phosphate Aldose-Ketose-Isomerase, EC 5.3.1.-
   D-Allose 6-phosphate <=> Allulose 6-phosphate  (cytosol)
   Genes: pcay:FRD00_24375 or had:CDV25_09035